Propanoate degradation in Microbacterium pygmaeum

Class: Organic acid metabolism. Proteins placed by automatic annotation (unreviewed entries).

Member: aconitate hydratase (EC 4.2.1.3). Genes: SAMN04489810_2536 (A0A1G8AZR8)
  citrate = D-threo-isocitrate [RHEA:10336]
Member: methylisocitrate lyase (EC 4.1.3.30). Genes: SAMN04489810_0844 (A0A1G7VUB6)
  (2S,3R)-3-hydroxybutane-1,2,3-tricarboxylate = pyruvate + succinate [RHEA:16809]
Member: 3-isopropylmalate dehydratase (EC 4.2.1.33). Genes: leuC (SAMN04489810_2248, A0A1G8A2K5)
  (2R,3S)-3-isopropylmalate = (2S)-2-isopropylmalate [RHEA:32287]
